Organism: Marchantia polymorpha
Source: MapMan bin assignment (PLAZA 5.0)

Genes assigned to this bin (1):
- Mapoly0051s0042

MapMan bin: Multi-process regulation > Programmed Cell Death (PCD) system > vacuole-mediated cell death > metacaspase-like regulator (MCP1)
Identifier: 27.2.4.2
Parent bin: Multi-process regulation > Programmed Cell Death (PCD) system > vacuole-mediated cell death
